# mRNA surveillance pathway - Pleurodeles waltl (Iberian ribbed newt)
KEGG pathway pwl03015
Organism: Pleurodeles waltl (Iberian ribbed newt) (Eukaryotes > Animals > Amphibians > Caudata)
Derived from the reference map by orthology, which does not show that the pathway is active here.
Class: Genetic Information Processing > Translation

Interactions and regulation (reference wiring, genes placed by orthology)
- Key: -> activation, -| inhibition, => induced expression, =| repressed expression, --- binding, -+- dissociation, ..> indirect effect, -/- lost interaction, ... state change.
- NCBP1 --- UPF1
- NUDT21 --- CPSF7/CPSF6
- CLP1 --- PCF11
- the complex of FIP1L1/138261609 [FIP1L1] + CPSF3 + CPSF2 + CPSF1 + CPSF4L/CPSF4 --- the complex of WDR33 + WDR82 + PPP1CC/PPP1CA/PPP1CB + SSU72
- NXF1 --- NXT2
- SYMPK --- the complex of CSTF1 + CSTF2 + CSTF3
- DAZAP1/MSI2 --- PABPC1/PABPC4/PABPC1L
- ETF1 --- the complex of UPF1 + UPF2 + UPF3B/138249130 [UPF3]
- the complex of UPF1 + UPF2 + UPF3B/138249130 [UPF3] --- GSPT1
- GSPT1 --- PABPC1/PABPC4/PABPC1L
- SMG1 --- PPP2CA group (PPP2CA, PPP2R1B, PPP2R2C, PPP2R2A, PPP2R2D, PPP2R2B, PPP2R3B, PPP2R3C, PPP2R3A, PPP2R5E, PPP2R5B, PPP2R5C, PPP2R5A, PPP2R5D, 138296470 [PPP2C], 138246556 [PPP2R1]); SMG7
- SMG1 -> UPF1 (phosphorylation, binding/association)
- SMG7 --- SMG5; UPF1
- SMG5 --- UPF1
- PPP2CA group --- SMG5; SMG6
- SMG6 --- UPF1
- HBS1L --- PELO

Genes
- RNMT (138282397): mRNA (guanine-N7-)-methyltransferase [K00565; EC 2.1.1.56]
- ETF1 (138245599): peptide chain release factor subunit 1 [K03265]
- GSPT1 (138261335): peptide chain release factor subunit 3 [K03267]
- 138246556: serine/threonine-protein phosphatase 2A 65 kDa regulatory subunit A alpha isoform isoform X1 [K03456]
- PPP2R1B (138285278): (RefSeq) serine/threonine-protein phosphatase 2A 65 kDa regulatory subunit A beta isoform [K03456]
- PPP2R2C (138249137): (RefSeq) protein phosphatase 2, regulatory subunit B, gamma isoform X1 [K04354]
- PPP2R2A (138265945): (RefSeq) serine/threonine-protein phosphatase 2A 55 kDa regulatory subunit B alpha isoform [K04354]
- PPP2R2D (138300407): (RefSeq) serine/threonine-protein phosphatase 2A 55 kDa regulatory subunit B delta isoform isoform X1 [K04354]
- PPP2R2B (138304534): (RefSeq) serine/threonine-protein phosphatase 2A 55 kDa regulatory subunit B beta isoform isoform X1 [K04354]
- PPP2CA (138245539): (RefSeq) serine/threonine-protein phosphatase 2A catalytic subunit alpha isoform [K04382; EC 3.1.3.16]
- 138296470: serine/threonine-protein phosphatase 2A catalytic subunit beta isoform [K04382; EC 3.1.3.16]
- SYMPK (138259842): symplekin [K06100]
- PPP1CC (138266262): serine/threonine-protein phosphatase PP1 catalytic subunit [K06269; EC 3.1.3.16]
- PPP1CA (138293643): serine/threonine-protein phosphatase PP1 catalytic subunit [K06269; EC 3.1.3.16]
- PPP1CB (138296783): serine/threonine-protein phosphatase PP1 catalytic subunit [K06269; EC 3.1.3.16]
- PELO (138304365): protein pelota [K06965]
- SMG1 (138261356): serine/threonine-protein kinase SMG1 [K08873; EC 2.7.11.1]
- SMG6 (138285779): protein SMG6 [K11124; EC 3.1.-.-]
- SMG5 (138268403): protein SMG5 [K11125]
- PPP2R3B (138250010): (RefSeq) serine/threonine-protein phosphatase 2A regulatory subunit B'' subunit beta isoform X1 [K11583]
- PPP2R3C (138260521): (RefSeq) serine/threonine-protein phosphatase 2A regulatory subunit B'' subunit gamma isoform X1 [K11583]
- PPP2R3A (138265637): (RefSeq) serine/threonine-protein phosphatase 2A regulatory subunit B'' subunit alpha isoform X1 [K11583]
- PPP2R5E (138259548): (RefSeq) serine/threonine-protein phosphatase 2A 56 kDa regulatory subunit epsilon isoform isoform X1 [K11584]
- PPP2R5B (138259972): (RefSeq) serine/threonine-protein phosphatase 2A 56 kDa regulatory subunit beta isoform isoform X1 [K11584]
- PPP2R5C (138260145): (RefSeq) serine/threonine-protein phosphatase 2A 56 kDa regulatory subunit gamma isoform isoform X1 [K11584]
- PPP2R5A (138295558): (RefSeq) serine/threonine-protein phosphatase 2A 56 kDa regulatory subunit alpha isoform isoform X1 [K11584]
- PPP2R5D (138296914): (RefSeq) serine/threonine-protein phosphatase 2A 56 kDa regulatory subunit delta isoform isoform X1 [K11584]
- 138299158: ATP-dependent RNA helicase UAP56/SUB2 [K12812; EC 5.6.2.7]
- 138267162: RNA-binding protein 8A [K12876]
- RBM8A (138268381): RNA-binding protein 8A [K12876]
- MAGOH (138293425): protein mago nashi [K12877]
- NCBP1 (138297032): nuclear cap-binding protein subunit 1 [K12882]
- EIF4A3 (138296192): ATP-dependent RNA helicase [K13025; EC 5.6.2.7]
- FUS (138304287): RNA-binding protein FUS [K13098]
- PNN (138260284): pinin [K13114]
- PABPC1 (138282721): polyadenylate-binding protein [K13126]
- PABPC4 (138284538): polyadenylate-binding protein [K13126]
- PABPC1L (138303951): polyadenylate-binding protein [K13126]
- SRRM1 (138284783): serine/arginine repetitive matrix protein 1 [K13171]
- RNGTT (138296396): mRNA-capping enzyme [K13917; EC 2.7.7.50, 3.6.1.74]
- NXF1 (138259416): nuclear RNA export factor [K14284]
- NXT2 (138261936): NTF2-related export protein 1/2 [K14285]
- PYM1 (138292246): partner of Y14 and mago [K14294]
- CASC3 (138299263): protein CASC3 [K14323]
- SAP18 (138248578): (RefSeq) histone deacetylase complex subunit SAP18 [K14324]
- RNPS1 (138261559): RNA-binding protein with serine-rich domain 1 [K14325]
- UPF1 (138267044): regulator of nonsense transcripts 1 [K14326; EC 5.6.2.5, 5.6.2.3]
- UPF2 (138287803): regulator of nonsense transcripts 2 [K14327]
- 138249130: regulator of nonsense transcripts 3 [K14328]
- UPF3B (138262300): regulator of nonsense transcripts 3 [K14328]
- PAPOLA (138260115): poly(A) polymerase [K14376; EC 2.7.7.19]
- PAPOLG (138295826): poly(A) polymerase [K14376; EC 2.7.7.19]
- PABPN1 (138299655): polyadenylate-binding protein 2 [K14396]
- NUDT21 (138266999): cleavage and polyadenylation specificity factor subunit 5 [K14397]
- CPSF7 (138284467): cleavage and polyadenylation specificity factor subunit 6/7 [K14398]
- CPSF6 (138288211): cleavage and polyadenylation specificity factor subunit 6/7 [K14398]
- CLP1 (138293729): polyribonucleotide 5'-hydroxyl-kinase [K14399; EC 2.7.1.78]
- PCF11 (138249819): pre-mRNA cleavage complex 2 protein Pcf11 [K14400]
- CPSF1 (138283029): cleavage and polyadenylation specificity factor subunit 1 [K14401]
- CPSF2 (138260071): cleavage and polyadenylation specificity factor subunit 2 [K14402]
- CPSF3 (138296601): cleavage and polyadenylation specificity factor subunit 3 [K14403; EC 3.1.27.-]
- CPSF4L (138247354): cleavage and polyadenylation specificity factor subunit 4 [K14404]
- CPSF4 (138261258): cleavage and polyadenylation specificity factor subunit 4 [K14404]
- FIP1L1 (138246583): pre-mRNA 3'-end-processing factor FIP1 [K14405]
- 138261609: pre-mRNA 3'-end-processing factor FIP1 [K14405]
- CSTF1 (138303988): cleavage stimulation factor subunit 1 [K14406]
- CSTF2 (138265467): cleavage stimulation factor subunit 2 [K14407]
- CSTF3 (138284586): cleavage stimulation factor subunit 3 [K14408]
- SMG7 (138293052): protein SMG7 [K14409]
- DAZAP1 (138266971): RNA-binding protein Musashi [K14411]
- MSI2 (138286404): RNA-binding protein Musashi [K14411]
- HBS1L (138296260): elongation factor 1 alpha-like protein [K14416]
- WDR82 (138259108): (RefSeq) WD repeat-containing protein 82 [K14962]
- WDR33 (138265719): polyadenylation factor subunit 2 [K15542]
- SSU72 (138301025): RNA polymerase II subunit A C-terminal domain phosphatase SSU72 [K15544; EC 3.1.3.16]
- 138300657: ATP-dependent RNA helicase DDX19/DBP5 [K18655; EC 5.6.2.7]
- GLE1 (138299053): nucleoporin GLE1 [K18723]
